AGORA2 Paeniclostridium sordellii E204: Transport, extracellular (part 2 of 2)
Organism: Paeniclostridium sordellii E204
150 reactions and 134 genes.
Reactions are grouped by the subsystem they have in other AGORA2 strains.

- Glycylleucine [extracellular] + H+ [extracellular] => Glycylleucine [cytoplasm] + H+ [cytoplasm]. Transport of Glycylleucine by the Apical Pept1 Amino Acid Transporters, encoded by Paeniclostridium_sordellii_E204__.RAST.CDS.2479 or Paeniclostridium_sordellii_E204__.RAST.CDS.2481 or Paeniclostridium_sordellii_E204__.RAST.CDS.2480 or Paeniclostridium_sordellii_E204__.RAST.CDS.282 or Paeniclostridium_sordellii_E204__.RAST.CDS.1276 or Paeniclostridium_sordellii_E204__.RAST.CDS.1275 or Paeniclostridium_sordellii_E204__.RAST.CDS.3078 or Paeniclostridium_sordellii_E204__.RAST.CDS.2485 or Paeniclostridium_sordellii_E204__.RAST.CDS.2484 or Paeniclostridium_sordellii_E204__.RAST.CDS.1270 or Paeniclostridium_sordellii_E204__.RAST.CDS.665.
- ATP [cytoplasm] + Glycyl-L-methionine [extracellular] + H2O [cytoplasm] => ADP [cytoplasm] + Glycyl-L-methionine [cytoplasm] + H+ [cytoplasm] + phosphate [cytoplasm]. Glycyl-L-methionine transport via ABC system, encoded by Paeniclostridium_sordellii_E204__.RAST.CDS.2479 or Paeniclostridium_sordellii_E204__.RAST.CDS.2481 or Paeniclostridium_sordellii_E204__.RAST.CDS.2480 or Paeniclostridium_sordellii_E204__.RAST.CDS.2485 or Paeniclostridium_sordellii_E204__.RAST.CDS.665 or Paeniclostridium_sordellii_E204__.RAST.CDS.1270 or Paeniclostridium_sordellii_E204__.RAST.CDS.2484 or Paeniclostridium_sordellii_E204__.RAST.CDS.282 or Paeniclostridium_sordellii_E204__.RAST.CDS.3078 or Paeniclostridium_sordellii_E204__.RAST.CDS.1276 or Paeniclostridium_sordellii_E204__.RAST.CDS.1275.
- ATP [cytoplasm] + Glycylphenylalanine [extracellular] + H2O [cytoplasm] => ADP [cytoplasm] + Glycylphenylalanine [cytoplasm] + H+ [cytoplasm] + phosphate [cytoplasm]. Glycyl-L-phenylalanine transport via ABC system, encoded by Paeniclostridium_sordellii_E204__.RAST.CDS.2479 or Paeniclostridium_sordellii_E204__.RAST.CDS.2481 or Paeniclostridium_sordellii_E204__.RAST.CDS.2480 or Paeniclostridium_sordellii_E204__.RAST.CDS.282 or Paeniclostridium_sordellii_E204__.RAST.CDS.3078 or Paeniclostridium_sordellii_E204__.RAST.CDS.1276 or Paeniclostridium_sordellii_E204__.RAST.CDS.1275 or Paeniclostridium_sordellii_E204__.RAST.CDS.2485 or Paeniclostridium_sordellii_E204__.RAST.CDS.665 or Paeniclostridium_sordellii_E204__.RAST.CDS.1270 or Paeniclostridium_sordellii_E204__.RAST.CDS.2484.
- ATP [cytoplasm] + Glycylproline [extracellular] + H2O [cytoplasm] => ADP [cytoplasm] + Glycylproline [cytoplasm] + H+ [cytoplasm] + phosphate [cytoplasm]. Glycyl-L-proline transport via ABC system, encoded by Paeniclostridium_sordellii_E204__.RAST.CDS.2479 or Paeniclostridium_sordellii_E204__.RAST.CDS.2481 or Paeniclostridium_sordellii_E204__.RAST.CDS.2480 or Paeniclostridium_sordellii_E204__.RAST.CDS.282 or Paeniclostridium_sordellii_E204__.RAST.CDS.3078 or Paeniclostridium_sordellii_E204__.RAST.CDS.1276 or Paeniclostridium_sordellii_E204__.RAST.CDS.1275 or Paeniclostridium_sordellii_E204__.RAST.CDS.2485 or Paeniclostridium_sordellii_E204__.RAST.CDS.665 or Paeniclostridium_sordellii_E204__.RAST.CDS.2484 or Paeniclostridium_sordellii_E204__.RAST.CDS.1270.
- ATP [cytoplasm] + Glycyl-L-tyrosine [extracellular] + H2O [cytoplasm] => ADP [cytoplasm] + Glycyl-L-tyrosine [cytoplasm] + H+ [cytoplasm] + phosphate [cytoplasm]. Glycyl-L-tyrosine transport via ABC system, encoded by Paeniclostridium_sordellii_E204__.RAST.CDS.2479 or Paeniclostridium_sordellii_E204__.RAST.CDS.2481 or Paeniclostridium_sordellii_E204__.RAST.CDS.2480 or Paeniclostridium_sordellii_E204__.RAST.CDS.3078 or Paeniclostridium_sordellii_E204__.RAST.CDS.1276 or Paeniclostridium_sordellii_E204__.RAST.CDS.1275 or Paeniclostridium_sordellii_E204__.RAST.CDS.282 or Paeniclostridium_sordellii_E204__.RAST.CDS.665 or Paeniclostridium_sordellii_E204__.RAST.CDS.2484 or Paeniclostridium_sordellii_E204__.RAST.CDS.1270 or Paeniclostridium_sordellii_E204__.RAST.CDS.2485.
- Glycine [extracellular] + H+ [extracellular] => Glycine [cytoplasm] + H+ [cytoplasm]. glycine transport in via proton symport, encoded by Paeniclostridium_sordellii_E204__.RAST.CDS.615.
- Glycine [extracellular] + Sodium [extracellular] <=> Glycine [cytoplasm] + Sodium [cytoplasm]. glycine reversible transport via sodium symport, encoded by Paeniclostridium_sordellii_E204__.RAST.CDS.199 or Paeniclostridium_sordellii_E204__.RAST.CDS.1367.
- H2O [extracellular] <=> H2O [cytoplasm]. H2O Transport via Diffusion, no gene assigned.
- Hydrogen [cytoplasm] <=> Hydrogen [extracellular]. hydrogen transport, no gene assigned.
- ATP [cytoplasm] + H2O [cytoplasm] + Protoheme [extracellular] => ADP [cytoplasm] + H+ [cytoplasm] + Protoheme [cytoplasm] + phosphate [cytoplasm]. Heme transport via ABC system (EC 3.6.3.41), no gene assigned.
- ATP [cytoplasm] + H2O [cytoplasm] + hexanesulfonate [extracellular] => ADP [cytoplasm] + H+ [cytoplasm] + hexanesulfonate [cytoplasm] + phosphate [cytoplasm]. hexanesulfonate transport via ABC system, encoded by (Paeniclostridium_sordellii_E204__.RAST.CDS.2240 or Paeniclostridium_sordellii_E204__.RAST.CDS.505) and Paeniclostridium_sordellii_E204__.RAST.CDS.507 and (Paeniclostridium_sordellii_E204__.RAST.CDS.3315 or Paeniclostridium_sordellii_E204__.RAST.CDS.506).
- ATP [cytoplasm] + H2O [cytoplasm] + Hg2+ [cytoplasm] => ADP [cytoplasm] + H+ [cytoplasm] + Hg2+ [extracellular] + phosphate [cytoplasm]. Mercury (Hg+2) ABC transporter, encoded by Paeniclostridium_sordellii_E204__.RAST.CDS.2991 or Paeniclostridium_sordellii_E204__.RAST.CDS.1858 or Paeniclostridium_sordellii_E204__.RAST.CDS.461 or Paeniclostridium_sordellii_E204__.RAST.CDS.3166.
- H+ [extracellular] + L-histidine [extracellular] <=> H+ [cytoplasm] + L-histidine [cytoplasm]. L-histidine reversible transport via proton symport, no gene assigned.
- Hypoxanthine [extracellular] => Hypoxanthine [cytoplasm]. Hypoxanthine transport irreversible, encoded by Paeniclostridium_sordellii_E204__.RAST.CDS.2938 or Paeniclostridium_sordellii_E204__.RAST.CDS.2018 or Paeniclostridium_sordellii_E204__.RAST.CDS.2940.
- H+ [extracellular] + L-isoleucine [extracellular] <=> H+ [cytoplasm] + L-isoleucine [cytoplasm]. L-isoleucine reversible transport via proton symport, encoded by Paeniclostridium_sordellii_E204__.RAST.CDS.628 or Paeniclostridium_sordellii_E204__.RAST.CDS.2259 or Paeniclostridium_sordellii_E204__.RAST.CDS.2149 or Paeniclostridium_sordellii_E204__.RAST.CDS.1251.
- H+ [extracellular] + Indole [extracellular] <=> H+ [cytoplasm] + Indole [cytoplasm]. Indole transport via proton symport, reversible, no gene assigned.
- H+ [extracellular] + Inosine [extracellular] <=> H+ [cytoplasm] + Inosine [cytoplasm]. Inosine Transport in via Proton Symport, Reversible, encoded by Paeniclostridium_sordellii_E204__.RAST.CDS.253 or Paeniclostridium_sordellii_E204__.RAST.CDS.241.
- ATP [cytoplasm] + H2O [cytoplasm] + Isethionic acid [extracellular] => ADP [cytoplasm] + H+ [cytoplasm] + Isethionic acid [cytoplasm] + phosphate [cytoplasm]. isethionate transport via ABC system, encoded by (Paeniclostridium_sordellii_E204__.RAST.CDS.506 or Paeniclostridium_sordellii_E204__.RAST.CDS.3315) and (Paeniclostridium_sordellii_E204__.RAST.CDS.2240 or Paeniclostridium_sordellii_E204__.RAST.CDS.505) and Paeniclostridium_sordellii_E204__.RAST.CDS.507.
- H+ [extracellular] + Isobutyrate, 2-Methylpropanoate [extracellular] <=> H+ [cytoplasm] + Isobutyrate, 2-Methylpropanoate [cytoplasm]. Isobutyrate transport via proton symport, no gene assigned.
- H+ [extracellular] + Isocaproate [extracellular] <=> H+ [cytoplasm] + Isocaproate [cytoplasm]. Isocaproate transport via proton symport, no gene assigned.
- H+ [extracellular] + Isovalerate, 3-Methylbutanoate [extracellular] <=> H+ [cytoplasm] + Isovalerate, 3-Methylbutanoate [cytoplasm]. Isovalerate transport via proton symport, no gene assigned.
- L-cysteate(1-) [extracellular] + ATP [cytoplasm] + H2O [cytoplasm] => L-cysteate(1-) [cytoplasm] + ADP [cytoplasm] + H+ [cytoplasm] + phosphate [cytoplasm]. L-cysteate transport via ABC system, encoded by (Paeniclostridium_sordellii_E204__.RAST.CDS.505 or Paeniclostridium_sordellii_E204__.RAST.CDS.2240) and Paeniclostridium_sordellii_E204__.RAST.CDS.507 and (Paeniclostridium_sordellii_E204__.RAST.CDS.3315 or Paeniclostridium_sordellii_E204__.RAST.CDS.506).
- H+ [extracellular] + L-leucine [extracellular] <=> H+ [cytoplasm] + L-leucine [cytoplasm]. L-leucine reversible transport via proton symport, encoded by Paeniclostridium_sordellii_E204__.RAST.CDS.1251 or Paeniclostridium_sordellii_E204__.RAST.CDS.628 or Paeniclostridium_sordellii_E204__.RAST.CDS.2259 or Paeniclostridium_sordellii_E204__.RAST.CDS.2149.
- H+ [extracellular] + L-lysine [extracellular] <=> H+ [cytoplasm] + L-lysine [cytoplasm]. L-lysine reversible transport via proton symport, encoded by Paeniclostridium_sordellii_E204__.RAST.CDS.2667.
- Maltose [extracellular] + Phosphoenolpyruvate [cytoplasm] => Maltose 6-phosphate [cytoplasm] + Pyruvate [cytoplasm]. maltose transport via PEP:Pyr PTS, encoded by (Paeniclostridium_sordellii_E204__.RAST.CDS.2744 or Paeniclostridium_sordellii_E204__.RAST.CDS.930) and unknown gene and Paeniclostridium_sordellii_E204__.RAST.CDS.2442 and (Paeniclostridium_sordellii_E204__.RAST.CDS.930 or Paeniclostridium_sordellii_E204__.RAST.CDS.2744).
- D-Mannose [extracellular] + Phosphoenolpyruvate [cytoplasm] => D-Mannose 6-phosphate [cytoplasm] + Pyruvate [cytoplasm]. D-mannose transport via PEP:Pyr PTS, encoded by Paeniclostridium_sordellii_E204__.RAST.CDS.2434 and Paeniclostridium_sordellii_E204__.RAST.CDS.2442 and unknown genes.
- ATP [cytoplasm] + H2O [cytoplasm] + L-methionyl-L-alanine [extracellular] => ADP [cytoplasm] + H+ [cytoplasm] + L-methionyl-L-alanine [cytoplasm] + phosphate [cytoplasm]. L-methionyl-L-alanine transport via ABC system, encoded by Paeniclostridium_sordellii_E204__.RAST.CDS.2479 or Paeniclostridium_sordellii_E204__.RAST.CDS.2481 or Paeniclostridium_sordellii_E204__.RAST.CDS.2480 or Paeniclostridium_sordellii_E204__.RAST.CDS.1276 or Paeniclostridium_sordellii_E204__.RAST.CDS.1275 or Paeniclostridium_sordellii_E204__.RAST.CDS.3078 or Paeniclostridium_sordellii_E204__.RAST.CDS.282 or Paeniclostridium_sordellii_E204__.RAST.CDS.2484 or Paeniclostridium_sordellii_E204__.RAST.CDS.1270 or Paeniclostridium_sordellii_E204__.RAST.CDS.665 or Paeniclostridium_sordellii_E204__.RAST.CDS.2485.
- H+ [extracellular] + L-methionine [extracellular] <=> H+ [cytoplasm] + L-methionine [cytoplasm]. L-methionine reversible transport via proton symport, no gene assigned.
- Menaquinone 7 [extracellular] => Menaquinone 7 [cytoplasm]. Menaquinone secretion (menaquinone 7), no gene assigned.
- D-Mannitol [extracellular] + Phosphoenolpyruvate [cytoplasm] => D-Mannitol 1-phosphate [cytoplasm] + Pyruvate [cytoplasm]. mannitol transport via PEP:Pyr PTS, encoded by unknown genes and Paeniclostridium_sordellii_E204__.RAST.CDS.2442 and unknown gene.
- H+ [extracellular] + Mn2+ [extracellular] => H+ [cytoplasm] + Mn2+ [cytoplasm]. manganese transport in via proton symport, no gene assigned.
- ATP [cytoplasm] + H2O [cytoplasm] + 3-(n-Morpholino)Propanesulfonic Acid [extracellular] => ADP [cytoplasm] + H+ [cytoplasm] + 3-(n-Morpholino)Propanesulfonic Acid [cytoplasm] + phosphate [cytoplasm]. MOPS transport via ABC system, encoded by Paeniclostridium_sordellii_E204__.RAST.CDS.507 and (Paeniclostridium_sordellii_E204__.RAST.CDS.505 or Paeniclostridium_sordellii_E204__.RAST.CDS.2240) and (Paeniclostridium_sordellii_E204__.RAST.CDS.506 or Paeniclostridium_sordellii_E204__.RAST.CDS.3315).
- ATP [cytoplasm] + H2O [cytoplasm] + methanesulfonate [extracellular] => ADP [cytoplasm] + H+ [cytoplasm] + methanesulfonate [cytoplasm] + phosphate [cytoplasm]. methanesulfonate transport via ABC system (periplasm), encoded by (Paeniclostridium_sordellii_E204__.RAST.CDS.3315 or Paeniclostridium_sordellii_E204__.RAST.CDS.506) and Paeniclostridium_sordellii_E204__.RAST.CDS.507 and (Paeniclostridium_sordellii_E204__.RAST.CDS.2240 or Paeniclostridium_sordellii_E204__.RAST.CDS.505).
- H+ [cytoplasm] + Nicotinate [cytoplasm] <=> H+ [extracellular] + Nicotinate [extracellular]. Nicotinic acid transport by proton symport reversible, no gene assigned.
- H+ [extracellular] + Sodium [cytoplasm] <=> H+ [cytoplasm] + Sodium [extracellular]. Sodium Proton Antiporter (H:Na Is 1:1), encoded by Paeniclostridium_sordellii_E204__.RAST.CDS.458 or ((Paeniclostridium_sordellii_E204__.RAST.CDS.997 or Paeniclostridium_sordellii_E204__.RAST.CDS.858 or Paeniclostridium_sordellii_E204__.RAST.CDS.399) and unknown gene).
- Ammonium [extracellular] <=> Ammonium [cytoplasm]. Transport of Ammonium ion (EC 3.2.1.18), no gene assigned.
- O2 [extracellular] => O2 [cytoplasm]. O2 transport in via diffusion, no gene assigned.
- H+ [extracellular] + phenylacetate [extracellular] <=> H+ [cytoplasm] + phenylacetate [cytoplasm]. phenylacetate transport in via proton symporter, no gene assigned.
- ATP [cytoplasm] + H2O [cytoplasm] + Lead [cytoplasm] => ADP [cytoplasm] + H+ [cytoplasm] + Lead [extracellular] + phosphate [cytoplasm]. Lead (Pb+2) ABC transporter, encoded by Paeniclostridium_sordellii_E204__.RAST.CDS.1858 or Paeniclostridium_sordellii_E204__.RAST.CDS.2991 or Paeniclostridium_sordellii_E204__.RAST.CDS.461 or Paeniclostridium_sordellii_E204__.RAST.CDS.3166.
- H+ [extracellular] + L-phenylalanine [extracellular] <=> H+ [cytoplasm] + L-phenylalanine [cytoplasm]. L-phenylalanine reversible transport via proton symport, no gene assigned.
- H+ [extracellular] + keto-phenylpyruvate [extracellular] <=> H+ [cytoplasm] + keto-phenylpyruvate [cytoplasm]. Phenylpyruvate transport in via proton symport reversible, no gene assigned.
- ATP [cytoplasm] + H2O [cytoplasm] + phosphate [extracellular] => ADP [cytoplasm] + H+ [cytoplasm] + 2 phosphate [cytoplasm]. phosphate transport via ABC system (EC 3.6.3.27), encoded by Paeniclostridium_sordellii_E204__.RAST.CDS.2540 and Paeniclostridium_sordellii_E204__.RAST.CDS.2539 and (Paeniclostridium_sordellii_E204__.RAST.CDS.2538 or Paeniclostridium_sordellii_E204__.RAST.CDS.1534) and Paeniclostridium_sordellii_E204__.RAST.CDS.2541.
- 3 Sodium [extracellular] + phosphate [extracellular] => 3 Sodium [cytoplasm] + phosphate [cytoplasm]. PIt7ir, encoded by Paeniclostridium_sordellii_E204__.RAST.CDS.866 or Paeniclostridium_sordellii_E204__.RAST.CDS.2527 or Paeniclostridium_sordellii_E204__.RAST.CDS.1380 or Paeniclostridium_sordellii_E204__.RAST.CDS.1936.
- Sodium [extracellular] + (R)-Pantothenate [extracellular] => Sodium [cytoplasm] + (R)-Pantothenate [cytoplasm]. Pantothenate sodium symporter, encoded by Paeniclostridium_sordellii_E204__.RAST.CDS.74.
- H+ [cytoplasm] + Propionate [cytoplasm] <=> H+ [extracellular] + Propionate [extracellular]. Propionate transport via proton symport reversible, no gene assigned.
- ATP [cytoplasm] + H2O [cytoplasm] + L-proline [extracellular] => ADP [cytoplasm] + H+ [cytoplasm] + phosphate [cytoplasm] + L-proline [cytoplasm]. L-proline transport via ABC system, encoded by Paeniclostridium_sordellii_E204__.RAST.CDS.1584.
- H+ [extracellular] + L-proline [extracellular] <=> H+ [cytoplasm] + L-proline [cytoplasm]. L-Proline Reversible Transport via Proton Symport, no gene assigned.
- ATP [cytoplasm] + H2O [cytoplasm] + Putrescine [extracellular] => ADP [cytoplasm] + H+ [cytoplasm] + phosphate [cytoplasm] + Putrescine [cytoplasm]. Putrescine-ABC transport (EC 3.6.3.31), encoded by Paeniclostridium_sordellii_E204__.RAST.CDS.3332 and unknown gene and (Paeniclostridium_sordellii_E204__.RAST.CDS.759 or Paeniclostridium_sordellii_E204__.RAST.CDS.3331) and Paeniclostridium_sordellii_E204__.RAST.CDS.3333 and unknown genes and (Paeniclostridium_sordellii_E204__.RAST.CDS.1583 or Paeniclostridium_sordellii_E204__.RAST.CDS.3334).
- H+ [extracellular] + Riboflavin [extracellular] <=> H+ [cytoplasm] + Riboflavin [cytoplasm]. riboflavin transport in via proton symport reversible, encoded by Paeniclostridium_sordellii_E204__.RAST.CDS.2901.
- Phosphoenolpyruvate [cytoplasm] + Salicin [extracellular] => Pyruvate [cytoplasm] + Salicin 6-phosphate [cytoplasm]. salicin transport via PEP:Pyr PTS, encoded by unknown genes and Paeniclostridium_sordellii_E204__.RAST.CDS.2442 and unknown genes.
- Phosphoenolpyruvate [cytoplasm] + D-glucitol [extracellular] => Pyruvate [cytoplasm] + D-Sorbitol 6-phosphate [cytoplasm]. D sorbitol transport via PEPPyr PTS, encoded by unknown genes and Paeniclostridium_sordellii_E204__.RAST.CDS.2442 and unknown genes.
- H+ [extracellular] + L-serine [extracellular] <=> H+ [cytoplasm] + L-serine [cytoplasm]. L-serine reversible transport via proton symport, encoded by Paeniclostridium_sordellii_E204__.RAST.CDS.615.
- ATP [cytoplasm] + H2O [cytoplasm] + Siroheme [extracellular] => ADP [cytoplasm] + H+ [cytoplasm] + phosphate [cytoplasm] + Siroheme [cytoplasm]. Siroheme transport via ABC system, no gene assigned.
- H+ [extracellular] + sulfate [extracellular] <=> H+ [cytoplasm] + sulfate [cytoplasm]. sulfate transport in via proton symport, encoded by Paeniclostridium_sordellii_E204__.RAST.CDS.2038.
- ATP [cytoplasm] + H2O [cytoplasm] + Spermidine [extracellular] => ADP [cytoplasm] + H+ [cytoplasm] + phosphate [cytoplasm] + Spermidine [cytoplasm]. spermidine transport via ABC system (EC 3.6.3.31), encoded by (Paeniclostridium_sordellii_E204__.RAST.CDS.3334 or Paeniclostridium_sordellii_E204__.RAST.CDS.1583) and unknown genes and Paeniclostridium_sordellii_E204__.RAST.CDS.3333 and (Paeniclostridium_sordellii_E204__.RAST.CDS.759 or Paeniclostridium_sordellii_E204__.RAST.CDS.3331) and unknown gene and Paeniclostridium_sordellii_E204__.RAST.CDS.3332.
- H+ [extracellular] + Succinate [extracellular] <=> H+ [cytoplasm] + Succinate [cytoplasm]. succinate transport via proton symport, no gene assigned.
- Phosphoenolpyruvate [cytoplasm] + Sucrose [extracellular] => Pyruvate [cytoplasm] + Sucrose 6-phosphate [cytoplasm]. sucrose transport via PEP:Pyr PTS (EC 2.7.1.69), encoded by Paeniclostridium_sordellii_E204__.RAST.CDS.2442 and unknown genes.
- ATP [cytoplasm] + H2O [cytoplasm] + sulfoacetate [extracellular] => ADP [cytoplasm] + H+ [cytoplasm] + phosphate [cytoplasm] + sulfoacetate [cytoplasm]. sulfoacetate transport via ABC system, encoded by Paeniclostridium_sordellii_E204__.RAST.CDS.507 and (Paeniclostridium_sordellii_E204__.RAST.CDS.2240 or Paeniclostridium_sordellii_E204__.RAST.CDS.505) and (Paeniclostridium_sordellii_E204__.RAST.CDS.3315 or Paeniclostridium_sordellii_E204__.RAST.CDS.506).
- ATP [cytoplasm] + H2O [cytoplasm] + Taurine [extracellular] => ADP [cytoplasm] + H+ [cytoplasm] + phosphate [cytoplasm] + Taurine [cytoplasm]. taurine transport via ABC system (EC 3.6.3.36), encoded by Paeniclostridium_sordellii_E204__.RAST.CDS.507 and (Paeniclostridium_sordellii_E204__.RAST.CDS.505 or Paeniclostridium_sordellii_E204__.RAST.CDS.2240) and (Paeniclostridium_sordellii_E204__.RAST.CDS.506 or Paeniclostridium_sordellii_E204__.RAST.CDS.3315).
- H+ [extracellular] + Thymidine [extracellular] <=> H+ [cytoplasm] + Thymidine [cytoplasm]. Thymidine Transport in via Proton Symport Reversible, encoded by Paeniclostridium_sordellii_E204__.RAST.CDS.253 or Paeniclostridium_sordellii_E204__.RAST.CDS.241.
- ATP [cytoplasm] + H2O [cytoplasm] + Thiamin [extracellular] => ADP [cytoplasm] + H+ [cytoplasm] + phosphate [cytoplasm] + Thiamin [cytoplasm]. thiamine transport via ABC system, no gene assigned.
- H+ [extracellular] + L-threonine [extracellular] <=> H+ [cytoplasm] + L-threonine [cytoplasm]. L-threonine reversible transport via proton symport, no gene assigned.
- Phosphoenolpyruvate [cytoplasm] + Trehalose [extracellular] => Pyruvate [cytoplasm] + alpha,alpha-Trehalose 6-phosphate [cytoplasm]. trehalose transport via PEP:Pyr PTS (EC 2.7.1.69), encoded by unknown genes and Paeniclostridium_sordellii_E204__.RAST.CDS.2442 and unknown gene.
- H+ [extracellular] + L-tryptophan [extracellular] <=> H+ [cytoplasm] + L-tryptophan [cytoplasm]. L-tryptophan reversible transport via proton symport, encoded by Paeniclostridium_sordellii_E204__.RAST.CDS.983.
- H+ [extracellular] + L-tyrosine [extracellular] <=> H+ [cytoplasm] + L-tyrosine [cytoplasm]. L-tyrosine reversible transport via proton symport, no gene assigned.
- H+ [extracellular] + uracil [extracellular] => H+ [cytoplasm] + uracil [cytoplasm]. uracil transport in via proton symport, encoded by Paeniclostridium_sordellii_E204__.RAST.CDS.2362.
- Urea [extracellular] <=> Urea [cytoplasm]. Urea Transport via Facilitate Diffusion, encoded by Paeniclostridium_sordellii_E204__.RAST.CDS.475.
- H+ [extracellular] + Uridine [extracellular] <=> H+ [cytoplasm] + Uridine [cytoplasm]. Uridine Transport in via Proton Symport Reversible, encoded by Paeniclostridium_sordellii_E204__.RAST.CDS.253 or Paeniclostridium_sordellii_E204__.RAST.CDS.241.
- H+ [extracellular] + L-valine [extracellular] <=> H+ [cytoplasm] + L-valine [cytoplasm]. L-valine reversible transport via proton symport, encoded by Paeniclostridium_sordellii_E204__.RAST.CDS.1251 or Paeniclostridium_sordellii_E204__.RAST.CDS.628 or Paeniclostridium_sordellii_E204__.RAST.CDS.2259 or Paeniclostridium_sordellii_E204__.RAST.CDS.2149.
- ATP [cytoplasm] + H2O [cytoplasm] + Zinc [extracellular] => ADP [cytoplasm] + H+ [cytoplasm] + phosphate [cytoplasm] + Zinc [cytoplasm]. zinc transport via ABC system (EC 3.6.3.5), encoded by Paeniclostridium_sordellii_E204__.RAST.CDS.2632 and Paeniclostridium_sordellii_E204__.RAST.CDS.2633 and Paeniclostridium_sordellii_E204__.RAST.CDS.2631.
- L-glutamate [extracellular] + Sodium [extracellular] => L-glutamate [cytoplasm] + Sodium [cytoplasm]. Major Facilitator (Mfs) Tcdb:2.A.18.6.3, encoded by Paeniclostridium_sordellii_E204__.RAST.CDS.196 or Paeniclostridium_sordellii_E204__.RAST.CDS.217 or Paeniclostridium_sordellii_E204__.RAST.CDS.568 or Paeniclostridium_sordellii_E204__.RAST.CDS.1264 or Paeniclostridium_sordellii_E204__.RAST.CDS.1603 or Paeniclostridium_sordellii_E204__.RAST.CDS.3039.
- Chloride [extracellular] <=> Chloride [cytoplasm]. Major Facilitator(MFS) TCDB:2.A.1.14.6, encoded by Paeniclostridium_sordellii_E204__.RAST.CDS.713 or Paeniclostridium_sordellii_E204__.RAST.CDS.1388.
- ATP [cytoplasm] + Cu2+ [extracellular] + H2O [cytoplasm] => ADP [cytoplasm] + Cu2+ [cytoplasm] + H+ [cytoplasm] + phosphate [cytoplasm]. Copper transport via ABC system (EC 3.6.3.4), encoded by Paeniclostridium_sordellii_E204__.RAST.CDS.2991 or Paeniclostridium_sordellii_E204__.RAST.CDS.1858 or Paeniclostridium_sordellii_E204__.RAST.CDS.3166 or Paeniclostridium_sordellii_E204__.RAST.CDS.461.
- ATP [cytoplasm] + Cu2+ [cytoplasm] + H2O [cytoplasm] => ADP [cytoplasm] + Cu2+ [extracellular] + H+ [cytoplasm] + phosphate [cytoplasm]. Copper export via ATPase (EC 3.6.3, 3.6.3.4), encoded by Paeniclostridium_sordellii_E204__.RAST.CDS.461 or Paeniclostridium_sordellii_E204__.RAST.CDS.3166 or Paeniclostridium_sordellii_E204__.RAST.CDS.2991 or Paeniclostridium_sordellii_E204__.RAST.CDS.1858.
- ATP [cytoplasm] + H2O [cytoplasm] + potassium [extracellular] => ADP [cytoplasm] + H+ [extracellular] + potassium [cytoplasm] + phosphate [cytoplasm]. H+/K+ Gastric/Non-Gastric P-ATPase And ABC ATPase (EC 3.6.3.10, 3.6.3.12), encoded by Paeniclostridium_sordellii_E204__.RAST.CDS.1226 or Paeniclostridium_sordellii_E204__.RAST.CDS.1227 or Paeniclostridium_sordellii_E204__.RAST.CDS.1225.
- potassium [extracellular] <=> potassium [cytoplasm]. potassium transport via uniport reversible (facilitated diffusion), no gene assigned.
- H+ [extracellular] + potassium [cytoplasm] => H+ [cytoplasm] + potassium [extracellular]. potassium proton antiporter irreversible, encoded by Paeniclostridium_sordellii_E204__.RAST.CDS.2774 or Paeniclostridium_sordellii_E204__.RAST.CDS.2775.
- ATP [cytoplasm] + H2O [cytoplasm] + magnesium [extracellular] => ADP [cytoplasm] + H+ [cytoplasm] + magnesium [cytoplasm] + phosphate [cytoplasm]. magnesium transport via ABC system (EC 3.6.3.2), no gene assigned.
- magnesium [cytoplasm] <=> magnesium [extracellular]. magnesium transport in/out via permease (no H+), encoded by Paeniclostridium_sordellii_E204__.RAST.CDS.423.
- ATP [cytoplasm] + H2O [cytoplasm] + D-ribose [cytoplasm] => ADP [cytoplasm] + H+ [cytoplasm] + phosphate [cytoplasm] + D-ribose [extracellular]. D-ribose transport out via ABC system, encoded by Paeniclostridium_sordellii_E204__.RAST.CDS.312 and (Paeniclostridium_sordellii_E204__.RAST.CDS.310 or Paeniclostridium_sordellii_E204__.RAST.CDS.546) and (Paeniclostridium_sordellii_E204__.RAST.CDS.311 or Paeniclostridium_sordellii_E204__.RAST.CDS.545) and (Paeniclostridium_sordellii_E204__.RAST.CDS.595 or Paeniclostridium_sordellii_E204__.RAST.CDS.309).
- ATP [cytoplasm] + H2O [cytoplasm] + D-ribose [extracellular] => ADP [cytoplasm] + H+ [cytoplasm] + phosphate [cytoplasm] + D-ribose [cytoplasm]. D-ribose transport via ABC system (EC 3.6.3.17), encoded by (Paeniclostridium_sordellii_E204__.RAST.CDS.546 or Paeniclostridium_sordellii_E204__.RAST.CDS.310) and (Paeniclostridium_sordellii_E204__.RAST.CDS.311 or Paeniclostridium_sordellii_E204__.RAST.CDS.545) and Paeniclostridium_sordellii_E204__.RAST.CDS.312 and (Paeniclostridium_sordellii_E204__.RAST.CDS.309 or Paeniclostridium_sordellii_E204__.RAST.CDS.595).